A KEGG organism pathway
Organism: Campylobacter californiensis (Prokaryotes > Bacteria > Campylobacterota > Campylobacter)
The steps and any description are KEGG's general ones. This genome's genes are matched to them by orthology.

[Reactions]
- UDP-alpha-D-galactose <=> UDP-glucose. UDP-glucose <=> UDP-alpha-D-galactose (R00291, EC 5.1.3.2). Catalysed by UDP-glucose 4-epimerase: gne (CCAL_1413).
- D-Glucose 1-phosphate <=> UDP-glucose. UTP + D-Glucose 1-phosphate <=> Diphosphate + UDP-glucose (R00289, EC 2.7.7.9). Catalysed by UTP--glucose-1-phosphate uridylyltransferase: galU (CCAL_1392).
- D-Glucose 1-phosphate <=> alpha-D-Glucose 6-phosphate (R00959, EC 5.4.2.2). Catalysed by phosphomannomutase / phosphoglucomutase: CCAL_1118.

This pathway is Galactose metabolism - Campylobacter californiensis.
KEGG pathway ccaq00052
Class: Metabolism > Carbohydrate metabolism
